FMN biosynthesis in Candidatus Planktophila sulfonica

Class: Cofactor biosynthesis. Proteins placed by automatic annotation (unreviewed entries).

Sub-pathway: FMN from riboflavin (ATP route)
Step 1 of 1: riboflavin kinase (EC 2.7.1.26); FAD synthase (EC 2.7.7.2). Genes: A1sIA56_04410 (A0A249KH64)
  riboflavin + ATP = FMN + ADP + H(+) [RHEA:14357]
  FMN + ATP + H(+) = FAD + diphosphate [RHEA:17237]
